PpGpp biosynthesis in Oceanospirillum multiglobuliferum

Class: Purine metabolism. Proteins placed by automatic annotation (unreviewed entries).

Sub-pathway: ppGpp from GDP
Step 1 of 1: guanosine-3',5'-bis(diphosphate) 3'-diphosphatase (EC 3.1.7.2). Genes: BTE48_07075 (A0A1T4NV29)
  guanosine 3',5'-bis(diphosphate) + H2O = GDP + diphosphate + H(+) [RHEA:14253]
